Gluconeogenesis in Ureibacillus massiliensis 4400831 = CIP 108448 = CCUG 49529

Class: Carbohydrate biosynthesis. Proteins placed by automatic annotation (unreviewed entries).

Member: triose-phosphate isomerase (EC 5.3.1.1). Genes: tpiA (CD30_09440, A0A0A3JUS4)
  D-glyceraldehyde 3-phosphate = dihydroxyacetone phosphate [RHEA:18585]
Member: phosphoenolpyruvate carboxykinase (ATP) (EC 4.1.1.49). Genes: pckA (CD30_17985, A0A0A3IZG7)
  oxaloacetate + ATP = phosphoenolpyruvate + ADP + CO2 [RHEA:18617]
